EMBL GEMs Granulicoccus phenolivorans DSM 17626: PHAs Metabolism
Organism: Granulicoccus phenolivorans DSM 17626
24 reactions and 3 genes.
The model file names no subsystems; reactions are grouped by the subsystem or pathway that their identifiers have in BiGG, VMH, KEGG or MetaCyc, so a group may be only a fragment of its pathway.

- (R)-3-Hydroxydecanoyl-[acyl-carrier protein] + CoA ⇌ Acyl carrier protein + (R)-Hydroxydecanoyl-CoA in the cytosol. 3 Hydroxyacyl ACPCoA Transacylase, no gene assigned.
- (R)-3-Hydroxydodecanoyl-[acyl-carrier protein] + CoA ⇌ Acyl carrier protein + (R)-3-Hydroxydodecanoyl-CoA in the cytosol. 3 Hydroxyacyl ACPCoA Transacylase, no gene assigned.
- (R)-3-Hydroxytetradecanoyl-[acyl-carrier protein] + CoA ⇌ Acyl carrier protein + (R)-3-hydroxytetradecanoyl-coa in the cytosol. 3 Hydroxyacyl ACPCoA Transacylase, no gene assigned.
- (R)-3-Hydroxyhexanoyl-[acyl-carrier protein] + CoA ⇌ Acyl carrier protein + (R)-Hydroxyhexanoyl-CoA in the cytosol. 3 Hydroxyacyl ACPCoA Transacylase, no gene assigned.
- (R)-3-Hydroxyoctanoyl-[acyl-carrier protein] + CoA ⇌ Acyl carrier protein + (R)-Hydroxyoctanoyl-CoA in the cytosol. 3 Hydroxyacyl ACPCoA Transacylase, no gene assigned.
- (R)-Hydroxyoctanoyl-CoA + Medium-chain length Polyhydroxyalkanoate growing. → CoA + C8:0-Medium-chain length Polyhydroxyalkanoate. in the cytosol. PHAPC80, encoded by WP_051215700.1.
- CoA + C8:0-Medium-chain length Polyhydroxyalkanoate. → (R)-Hydroxyoctanoyl-CoA + Medium-chain length Polyhydroxyalkanoate growing. in the cytosol. DPHAPC80, encoded by WP_026928040.1.
- 3-Oxooctanoyl-CoA + H+ + NADPH ⇌ NADP+ + (R)-Hydroxyoctanoyl-CoA in the cytosol. 3R  3 Hydroxyacyl CoANADP oxidoreductase (EC 1.1.1.36), encoded by WP_035758874.1.
- (R)-Hydroxydecanoyl-CoA + Medium-chain length Polyhydroxyalkanoate growing. → CoA + C10:0-Medium-chain length Polyhydroxyalkanoate. in the cytosol. PHAPC100, encoded by WP_051215700.1.
- CoA + C10:0-Medium-chain length Polyhydroxyalkanoate. → (R)-Hydroxydecanoyl-CoA + Medium-chain length Polyhydroxyalkanoate growing. in the cytosol. DPHAPC100, encoded by WP_026928040.1.
- 3-Oxodecanoyl-CoA + H+ + NADPH ⇌ NADP+ + (R)-Hydroxydecanoyl-CoA in the cytosol. 3R  3 Hydroxyacyl CoANADP oxidoreductase (EC 1.1.1.36), encoded by WP_035758874.1.
- (R)-3-Hydroxydodecanoyl-CoA + Medium-chain length Polyhydroxyalkanoate growing. → CoA + C12:0-Medium-chain length Polyhydroxyalkanoate. in the cytosol. PHAPC120, encoded by WP_051215700.1.
- CoA + C12:0-Medium-chain length Polyhydroxyalkanoate. → (R)-3-Hydroxydodecanoyl-CoA + Medium-chain length Polyhydroxyalkanoate growing. in the cytosol. DPHAPC120, encoded by WP_026928040.1.
- 3-Oxododecanoyl-CoA + H+ + NADPH ⇌ NADP+ + (R)-3-Hydroxydodecanoyl-CoA in the cytosol. R  Hydroxyacyl CoANADP oxidoreductase, encoded by WP_035758874.1.
- (R)-Hydroxydodecanoyl-5-en-CoA + Medium-chain length Polyhydroxyalkanoate growing. → CoA + C12:1-Medium-chain length Polyhydroxyalkanoate. in the cytosol. PHAPC121, encoded by WP_051215700.1.
- CoA + C12:1-Medium-chain length Polyhydroxyalkanoate. → (R)-Hydroxydodecanoyl-5-en-CoA + Medium-chain length Polyhydroxyalkanoate growing. in the cytosol. DPHAPC121, encoded by WP_026928040.1.
- (R)-3-hydroxytetradecanoyl-coa + Medium-chain length Polyhydroxyalkanoate growing. → CoA + C14:0-Medium-chain length Polyhydroxyalkanoate. in the cytosol. PHAPC140, encoded by WP_051215700.1.
- CoA + C14:0-Medium-chain length Polyhydroxyalkanoate. → (R)-3-hydroxytetradecanoyl-coa + Medium-chain length Polyhydroxyalkanoate growing. in the cytosol. DPHAPC140, encoded by WP_026928040.1.
- 3-Oxotetradecanoyl-CoA + H+ + NADPH ⇌ NADP+ + (R)-3-hydroxytetradecanoyl-coa in the cytosol. 3R  3 Hydroxyacyl CoANADP oxidoreductase (EC 1.1.1.36), encoded by WP_035758874.1.
- (R)-3-hydroxy-cis-myristol-7-eoyl-CoA + Medium-chain length Polyhydroxyalkanoate growing. → CoA + C14:1-Medium-chain length Polyhydroxyalkanoate. in the cytosol. PHAPC141, encoded by WP_051215700.1.
- CoA + C14:1-Medium-chain length Polyhydroxyalkanoate. → (R)-3-hydroxy-cis-myristol-7-eoyl-CoA + Medium-chain length Polyhydroxyalkanoate growing. in the cytosol. DPHAPC141, encoded by WP_026928040.1.
- (R)-Hydroxyhexanoyl-CoA + Medium-chain length Polyhydroxyalkanoate growing. → CoA + C6:0-Medium-chain length Polyhydroxyalkanoate in the cytosol. PHAPC60, encoded by WP_051215700.1.
- CoA + C6:0-Medium-chain length Polyhydroxyalkanoate → (R)-Hydroxyhexanoyl-CoA + Medium-chain length Polyhydroxyalkanoate growing. in the cytosol. DPHAPC60, encoded by WP_026928040.1.
- 3-Oxohexanoyl-CoA + H+ + NADPH ⇌ NADP+ + (R)-Hydroxyhexanoyl-CoA in the cytosol. 3R  3 Hydroxyacyl CoANADP oxidoreductase (EC 1.1.1.36), encoded by WP_035758874.1.